# Acarbose and validamycin biosynthesis - Roseibium porphyridii
KEGG pathway rpop00525
Organism: Roseibium porphyridii (Prokaryotes > Bacteria > Alphaproteobacteria > Roseibium)
Derived from the reference map by orthology, which does not show that the pathway is active here.
Class: Metabolism > Biosynthesis of other secondary metabolites

[Reactions]
* D-Glucose 1-phosphate => dTDP-glucose. dTTP + D-Glucose 1-phosphate <=> Diphosphate + dTDP-glucose (R02328, EC 2.7.7.24). Catalysed by glucose-1-phosphate thymidylyltransferase: rfbA (K1718_07440).
* dTDP-glucose => dTDP-4-oxo-6-deoxy-D-glucose. dTDP-glucose <=> dTDP-4-oxo-6-deoxy-D-glucose + H2O (R06513, EC 4.2.1.46). Catalysed by dTDP-glucose 4,6-dehydratase: rfbB (K1718_07450), K1718_08900.
